Organism: Homo sapiens

Predicted complexes listed under this subunit:
BCAR3, [this subunit] [hu.MAP3]
OR5F1, [this subunit] [hu.MAP3]
[this subunit], SLC25A32 [hu.MAP3]
BCAR3, NEDD9, [this subunit] [hu.MAP3]

Subunit: CCDC25